# RNA processing > RNA splicing > U2-type-intron-specific major spliceosome > U4/U6 U5 small nuclear ribonucleoprotein particle (snRNP) > PRPF3 snRNP-associated protein

Organism: Arabidopsis thaliana
Source: MapMan bin assignment (Mercator4 X4, Ensembl Plants 39)

Genes assigned to this bin (2):
- AT1G28060 (Pre-mRNA-splicing factor 3)
- AT3G55930 (pre-mRNA-splicing factor)

Identifier: 16.4.1.5.3
Parent bin: RNA processing > RNA splicing > U2-type-intron-specific major spliceosome > U4/U6 U5 small nuclear ribonucleoprotein particle (snRNP)
